Organism: Secundilactobacillus collinoides. Proteins placed by automatic annotation (unreviewed entries).

Sub-pathway: D-alanine from L-alanine
Step 1 of 1: alanine racemase (EC 5.1.1.1). Genes: TY91_05575 (A0A166H9A5)
  L-alanine = D-alanine [RHEA:20249]

Pathway: D-alanine biosynthesis (amino-acid biosynthesis) in Secundilactobacillus collinoides.
